Organism: Sphingobacterium corticibacterium. Proteins placed by automatic annotation (unreviewed entries).

Other members. Genes: EWE74_15495 (A0A4Q6XQ28)

Pathway: purine nucleoside salvage (purine metabolism) in Sphingobacterium corticibacterium.
